Organism: Paenibacillus yonginensis. Proteins placed by automatic annotation (unreviewed entries).

Other members. Genes: AWM70_12730 (A0A1B1N1Q6)

Pathway: hopanoid biosynthesis (secondary metabolite biosynthesis) in Paenibacillus yonginensis.
